Pathway: O-Antigen nucleotide sugar biosynthesis - Mangrovibacter phragmitis
KEGG pathway mphg00541
Organism: Mangrovibacter phragmitis (Prokaryotes > Bacteria > Enterobacteria > Mangrovibacter)
Projected from a reference pathway through KEGG orthologs, so not all of it need apply to this organism.
Class: Metabolism > Glycan biosynthesis and metabolism

## Und-P-alpha-L-Ara4N biosynthesis, UDP-Glc => UDP-L-Ara4FN => Und-P-alpha-L-Ara4N (module M00761, complete in this genome)
Step 1: UDP-glucose => UDP-glucuronate. UDP-glucose + H2O + 2 NAD+ <=> UDP-glucuronate + 2 NADH + 2 H+ (R00286, EC 1.1.1.22). Catalysed by UDPglucose 6-dehydrogenase: MPHASIOC01_001420.
Step 2: UDP-glucuronate => UDP-L-Ara4O. UDP-glucuronate + NAD+ <=> UDP-L-Ara4O + CO2 + NADH + H+ (R07658, EC 1.1.1.305). Catalysed by UDP-4-amino-4-deoxy-L-arabinose formyltransferase / UDP-glucuronic acid dehydrogenase (UDP-4-keto-hexauronic acid decarboxylating): arnA (MPHASIOC01_000344).
Step 3: UDP-L-Ara4O => UDP-L-Ara4N. UDP-L-Ara4O + L-Glutamate <=> UDP-L-Ara4N + 2-Oxoglutarate (R07659, EC 2.6.1.87). Catalysed by UDP-4-amino-4-deoxy-L-arabinose-oxoglutarate aminotransferase: arnB (MPHASIOC01_000342).
Step 4: UDP-L-Ara4N => UDP-L-Ara4FN. 10-Formyltetrahydrofolate + UDP-L-Ara4N <=> Tetrahydrofolate + UDP-L-Ara4FN (R07660, EC 2.1.2.13). Catalysed by UDP-4-amino-4-deoxy-L-arabinose formyltransferase / UDP-glucuronic acid dehydrogenase (UDP-4-keto-hexauronic acid decarboxylating): arnA.
Step 5: UDP-L-Ara4FN => Undecaprenyl phosphate alpha-L-Ara4FN. UDP-L-Ara4FN + di-trans,poly-cis-Undecaprenyl phosphate <=> Undecaprenyl phosphate alpha-L-Ara4FN + UDP (R07661, EC 2.4.2.53). Catalysed by undecaprenyl-phosphate 4-deoxy-4-formamido-L-arabinose transferase: arnC (MPHASIOC01_000343).
Step 6: Undecaprenyl phosphate alpha-L-Ara4FN => Undecaprenyl phosphate alpha-L-Ara4N. Undecaprenyl phosphate alpha-L-Ara4FN + H2O <=> Undecaprenyl phosphate alpha-L-Ara4N + Formate (R07662, EC 3.5.1.-). Catalysed by undecaprenyl phosphate-alpha-L-ara4FN deformylase: arnD (MPHASIOC01_000345).

## ADP-LDmanHep biosynthesis, sedoheptulose-7P => ADP-LDmanHep (module M00064, complete in this genome)
Step 1: Sedoheptulose 7-phosphate <=> D-glycero-beta-D-manno-Heptose 7-phosphate (R05645, EC 5.3.1.28). Catalysed by D-sedoheptulose 7-phosphate isomerase: lpcA (MPHASIOC01_004388).
Step 2: D-glycero-beta-D-manno-Heptose 7-phosphate => D-glycero-beta-D-manno-Heptose 1,7-bisphosphate. ATP + D-glycero-beta-D-manno-Heptose 7-phosphate <=> ADP + D-glycero-beta-D-manno-Heptose 1,7-bisphosphate (R05646, EC 2.7.1.167). Catalysed by D-beta-D-heptose 7-phosphate kinase / D-beta-D-heptose 1-phosphate adenosyltransferase: hldE (MPHASIOC01_003519).
Step 3: D-glycero-beta-D-manno-Heptose 1,7-bisphosphate => D-glycero-beta-D-manno-Heptose 1-phosphate. D-glycero-beta-D-manno-Heptose 1,7-bisphosphate + H2O <=> D-glycero-beta-D-manno-Heptose 1-phosphate + Orthophosphate (R05647, EC 3.1.3.82). Catalysed by D-glycero-D-manno-heptose 1,7-bisphosphate phosphatase: gmhB (MPHASIOC01_004418).
Step 4: D-glycero-beta-D-manno-Heptose 1-phosphate => ADP-D-glycero-beta-D-manno-heptose. ATP + D-glycero-beta-D-manno-Heptose 1-phosphate <=> Diphosphate + ADP-D-glycero-beta-D-manno-heptose (R05644, EC 2.7.7.70). Catalysed by D-beta-D-heptose 7-phosphate kinase / D-beta-D-heptose 1-phosphate adenosyltransferase: hldE.
Step 5: ADP-D-glycero-beta-D-manno-heptose <=> ADP-L-glycero-beta-D-manno-heptose (R05176, EC 5.1.3.20). Catalysed by ADP-L-glycero-D-manno-heptose 6-epimerase: rfaD (MPHASIOC01_005380).

## CDP-Abe biosynthesis, Glc-1P => CDP-Abe (module M01030, complete in this genome)
Step 1: D-Glucose 1-phosphate <=> CDP-glucose. CTP + D-Glucose 1-phosphate <=> Diphosphate + CDP-glucose (R00956, EC 2.7.7.33). Catalysed by glucose-1-phosphate cytidylyltransferase: rfbF (MPHASIOC01_002285).
Step 2: CDP-glucose => CDP-4-dehydro-6-deoxy-D-glucose. CDP-glucose <=> CDP-4-dehydro-6-deoxy-D-glucose + H2O (R02426, EC 4.2.1.45). Catalysed by CDP-glucose 4,6-dehydratase: rfbG (MPHASIOC01_002284).
Step 3: CDP-4-dehydro-6-deoxy-D-glucose => CDP-4-dehydro-3,6-dideoxy-D-glucose. CDP-4-dehydro-3,6-dideoxy-D-glucose + NAD+ + H2O <=> CDP-4-dehydro-6-deoxy-D-glucose + NADH + H+ (R03391, EC 1.17.1.1). Catalysed by CDP-4-dehydro-6-deoxyglucose reductase, E3: MPHASIOC01_002286; CDP-4-dehydro-6-deoxyglucose reductase, E1: rfbH (MPHASIOC01_002283). Alternatively: CDP-4-dehydro-3,6-dideoxy-D-glucose + NADP+ + H2O <=> CDP-4-dehydro-6-deoxy-D-glucose + NADPH + H+ (R03392, EC 1.17.1.1). Catalysed by CDP-4-dehydro-6-deoxyglucose reductase, E3: MPHASIOC01_002286; CDP-4-dehydro-6-deoxyglucose reductase, E1: rfbH.
Step 4: CDP-4-dehydro-3,6-dideoxy-D-glucose => CDP-abequose. CDP-4-dehydro-3,6-dideoxy-D-glucose + NADPH + H+ <=> CDP-abequose + NADP+ (R08711, EC 1.1.1.341). Catalysed by CDP-abequose synthase: MPHASIOC01_002282.

## CMP-KDO biosynthesis, ribulose-5P => CMP-KDO (module M00063, complete in this genome)
Step 1: D-Ribulose 5-phosphate <=> D-Arabinose 5-phosphate. D-Arabinose 5-phosphate <=> D-Ribulose 5-phosphate (R01530, EC 5.3.1.13). Catalysed by arabinose-5-phosphate isomerase: kdsD (MPHASIOC01_003699).
Step 2: D-Arabinose 5-phosphate => 3-Deoxy-D-manno-octulosonate 8-phosphate. 3-Deoxy-D-manno-octulosonate 8-phosphate + Orthophosphate <=> Phosphoenolpyruvate + D-Arabinose 5-phosphate + H2O (R03254, EC 2.5.1.55). Catalysed by 2-dehydro-3-deoxyphosphooctonate aldolase (KDO 8-P synthase): kdsA (MPHASIOC01_001439).
Step 3: 3-Deoxy-D-manno-octulosonate 8-phosphate => 3-Deoxy-D-manno-octulosonate. 3-Deoxy-D-manno-octulosonate 8-phosphate + H2O <=> 3-Deoxy-D-manno-octulosonate + Orthophosphate (R03350, EC 3.1.3.45). Catalysed by 3-deoxy-D-manno-octulosonate 8-phosphate phosphatase (KDO 8-P phosphatase): kdsC (MPHASIOC01_003700).
Step 4: 3-Deoxy-D-manno-octulosonate => CMP-3-deoxy-D-manno-octulosonate. CTP + 3-Deoxy-D-manno-octulosonate <=> Diphosphate + CMP-3-deoxy-D-manno-octulosonate (R03351, EC 2.7.7.38). Catalysed by 3-deoxy-manno-octulosonate cytidylyltransferase (CMP-KDO synthetase): kdsB (MPHASIOC01_000601).

## dTDP-L-Rha biosynthesis, Glc-1P => dTDP-L-Rha (module M00793, complete in this genome)
Step 1: D-Glucose 1-phosphate => dTDP-glucose. dTTP + D-Glucose 1-phosphate <=> Diphosphate + dTDP-glucose (R02328, EC 2.7.7.24). Catalysed by glucose-1-phosphate thymidylyltransferase: rfbA (MPHASIOC01_002288), rfbA (MPHASIOC01_005255).
Step 2: dTDP-glucose => dTDP-4-oxo-6-deoxy-D-glucose. dTDP-glucose <=> dTDP-4-oxo-6-deoxy-D-glucose + H2O (R06513, EC 4.2.1.46). Catalysed by dTDP-glucose 4,6-dehydratase: rfbB (MPHASIOC01_002290), rffG (MPHASIOC01_005256).
Step 3: dTDP-4-oxo-6-deoxy-D-glucose <=> dTDP-4-dehydro-beta-L-rhamnose (R06514, EC 5.1.3.13). Catalysed by dTDP-4-dehydrorhamnose 3,5-epimerase: rfbC (MPHASIOC01_002287).
Step 4: dTDP-4-dehydro-beta-L-rhamnose => dTDP-L-rhamnose. dTDP-L-rhamnose + NADP+ <=> dTDP-4-dehydro-beta-L-rhamnose + NADPH + H+ (R02777, EC 1.1.1.133). Catalysed by dTDP-4-dehydrorhamnose reductase: rfbD (MPHASIOC01_002289).

## dTDP-D-Fuc4NAc biosynthesis, Glc-1P => dTDP-D-Fuc4NAc (module M01025, complete in this genome)
Step 1: D-Glucose 1-phosphate => dTDP-glucose. Reaction R02328 (rfbA), as in step 1 of module M00793.
Step 2: dTDP-glucose => dTDP-4-oxo-6-deoxy-D-glucose. Reaction R06513 (rfbB, rffG), as in step 2 of module M00793.
Step 3: dTDP-4-oxo-6-deoxy-D-glucose => dTDP-4-amino-4,6-dideoxy-D-galactose. dTDP-4-amino-4,6-dideoxy-D-galactose + 2-Oxoglutarate <=> dTDP-4-oxo-6-deoxy-D-glucose + L-Glutamate (R04438, EC 2.6.1.59). Catalysed by dTDP-4-amino-4,6-dideoxygalactose transaminase: rffA (MPHASIOC01_005253).
Step 4: dTDP-4-amino-4,6-dideoxy-D-galactose => dTDP-4-acetamido-4,6-dideoxy-alpha-D-galactose. Acetyl-CoA + dTDP-4-amino-4,6-dideoxy-D-galactose <=> CoA + dTDP-4-acetamido-4,6-dideoxy-alpha-D-galactose (R10142, EC 2.3.1.210). Catalysed by dTDP-4-amino-4,6-dideoxy-D-galactose acyltransferase: rffC (MPHASIOC01_005254).

## GDP-L-Fuc biosynthesis, GDP-Man => GDP-L-Fuc (module M01016, complete in this genome)
Step 1: GDP-mannose => GDP-4-dehydro-6-deoxy-D-mannose. GDP-mannose <=> GDP-4-dehydro-6-deoxy-D-mannose + H2O (R00888, EC 4.2.1.47). Catalysed by GDPmannose 4,6-dehydratase: gmd (MPHASIOC01_002302).
Step 2: GDP-4-dehydro-6-deoxy-D-mannose => GDP-L-fucose. GDP-L-fucose + NADP+ <=> GDP-4-dehydro-6-deoxy-D-mannose + NADPH + H+ (R05692, EC 1.1.1.271). Catalysed by GDP-L-fucose synthase: MPHASIOC01_002301.

## UDP-ManNAcA biosynthesis, UDP-GlcNAc => UDP-ManNAcA (module M01014, complete in this genome)
Step 1: UDP-N-acetyl-alpha-D-glucosamine <=> UDP-N-acetyl-D-mannosamine (R00420, EC 5.1.3.14). Catalysed by UDP-N-acetylglucosamine 2-epimerase (non-hydrolysing): wecB (MPHASIOC01_005258).
Step 2: UDP-N-acetyl-D-mannosamine => UDP-N-acetyl-D-mannosaminouronate. UDP-N-acetyl-D-mannosamine + 2 NAD+ + H2O <=> UDP-N-acetyl-D-mannosaminouronate + 2 NADH + 2 H+ (R03317, EC 1.1.1.336). Catalysed by UDP-N-acetyl-D-mannosaminuronic acid dehydrogenase: wecC (MPHASIOC01_005257).

## GDP-DDmanHep biosynthesis, sedoheptulose-7P => GDP-DDmanHep (module M01028, partly present)
Step 1: Sedoheptulose 7-phosphate <=> D-glycero-alpha-D-manno-Heptose 7-phosphate (R09769, EC 5.3.1.28). Catalysed by D-sedoheptulose 7-phosphate isomerase: lpcA.
Step 2: D-glycero-alpha-D-manno-Heptose 7-phosphate => D-glycero-alpha-D-manno-Heptose 1,7-bisphosphate. Reaction R09770. No gene is listed for this step.
Step 3: D-glycero-alpha-D-manno-Heptose 1,7-bisphosphate => D-glycero-alpha-D-manno-Heptose 1-phosphate. D-glycero-alpha-D-manno-Heptose 1,7-bisphosphate + H2O <=> D-glycero-alpha-D-manno-Heptose 1-phosphate + Orthophosphate (R09771, EC 3.1.3.83). Catalysed by D-glycero-D-manno-heptose 1,7-bisphosphate phosphatase: gmhB.
Step 4: D-glycero-alpha-D-manno-Heptose 1-phosphate => GDP-D-glycero-alpha-D-manno-heptose. Reaction R09772. No gene is listed for this step.

## Further reactions
* D-Mannose 1-phosphate <=> GDP-mannose. GTP + D-Mannose 1-phosphate <=> Diphosphate + GDP-mannose (R00885, EC 2.7.7.13). Catalysed by mannose-1-phosphate guanylyltransferase: MPHASIOC01_002271, cpsB (MPHASIOC01_002298).
* D-Glucose 1-phosphate <=> UDP-glucose. UTP + D-Glucose 1-phosphate <=> Diphosphate + UDP-glucose (R00289, EC 2.7.7.9). Catalysed by UTP--glucose-1-phosphate uridylyltransferase: galU (MPHASIOC01_000136), galU (MPHASIOC01_001421), galF (MPHASIOC01_002291).
* N-Acetyl-alpha-D-glucosamine 1-phosphate => UDP-N-acetyl-alpha-D-glucosamine. UTP + N-Acetyl-alpha-D-glucosamine 1-phosphate <=> Diphosphate + UDP-N-acetyl-alpha-D-glucosamine (R00416, EC 2.7.7.23). Catalysed by bifunctional UDP-N-acetylglucosamine pyrophosphorylase / glucosamine-1-phosphate N-acetyltransferase: glmU (MPHASIOC01_005484).

## Modules complete in this genome
* CMP-KDO biosynthesis, ribulose-5P => CMP-KDO (M00063)
* ADP-LDmanHep biosynthesis, sedoheptulose-7P => ADP-LDmanHep (M00064)
* Und-P-alpha-L-Ara4N biosynthesis, UDP-Glc => UDP-L-Ara4FN => Und-P-alpha-L-Ara4N (M00761)
* dTDP-L-Rha biosynthesis, Glc-1P => dTDP-L-Rha (M00793)
* GDP-L-Fuc biosynthesis, GDP-Man => GDP-L-Fuc (M01016)
* CDP-Abe biosynthesis, Glc-1P => CDP-Abe (M01030)
* UDP-ManNAcA biosynthesis, UDP-GlcNAc => UDP-ManNAcA (M01014)
* dTDP-D-Fuc4NAc biosynthesis, Glc-1P => dTDP-D-Fuc4NAc (M01025)
